Protein modification > phosphorylation > protein aspartate phosphatase superfamily > phosphatase (EYA)
Dioscorea dumetorum, MapMan bin assignment (PLAZA 5.0)

Identifier: 18.4.26.2
Parent bin: Protein modification > phosphorylation > protein aspartate phosphatase superfamily

Genes assigned to this bin (3):
- DDU359G0002
- DDU613G0715
- DDU914G0248
